# Pyruvate metabolism - Debaryomyces hansenii
KEGG pathway dha00620
Organism: Debaryomyces hansenii (Eukaryotes > Fungi > Ascomycetes > Pichiomycetes)
Derived from the reference map by orthology, which does not show that the pathway is active here.
Class: Metabolism > Carbohydrate metabolism

Pyruvate oxidation, pyruvate => acetyl-CoA (module M00307, complete in this genome):
1) Pyruvate + Thiamin diphosphate => 2-(alpha-Hydroxyethyl)thiamine diphosphate. Pyruvate + Thiamin diphosphate <=> 2-(alpha-Hydroxyethyl)thiamine diphosphate + CO2 (R00014, EC 1.2.4.1). Catalysed by pyruvate dehydrogenase E1 component subunit alpha: DEHA2G12870g; pyruvate dehydrogenase E1 component subunit beta: DEHA2C09152g.
2) 2-(alpha-Hydroxyethyl)thiamine diphosphate + Enzyme N6-(lipoyl)lysine <=> [Dihydrolipoyllysine-residue acetyltransferase] S-acetyldihydrolipoyllysine + Thiamin diphosphate (R03270, EC 1.2.4.1). Catalysed by pyruvate dehydrogenase E1 component subunit alpha: DEHA2G12870g; pyruvate dehydrogenase E1 component subunit beta: DEHA2C09152g.
3) [Dihydrolipoyllysine-residue acetyltransferase] S-acetyldihydrolipoyllysine <=> Acetyl-CoA + Enzyme N6-(dihydrolipoyl)lysine. Acetyl-CoA + Enzyme N6-(dihydrolipoyl)lysine <=> CoA + [Dihydrolipoyllysine-residue acetyltransferase] S-acetyldihydrolipoyllysine (R02569, EC 2.3.1.12). Catalysed by pyruvate dehydrogenase E2 component (dihydrolipoyllysine-residue acetyltransferase): DEHA2A05654g.
Alternative to steps 1-3: Pyruvate => Acetyl-CoA. Pyruvate + CoA + NAD+ <=> Acetyl-CoA + CO2 + NADH + H+ (R00209, EC 1.2.1.104). Catalysed by pyruvate dehydrogenase E1 component subunit alpha: DEHA2G12870g; pyruvate dehydrogenase E1 component subunit beta: DEHA2C09152g; dihydrolipoyl dehydrogenase: DEHA2C01342g; pyruvate dehydrogenase E2 component (dihydrolipoyllysine-residue acetyltransferase): DEHA2A05654g.
4) Enzyme N6-(dihydrolipoyl)lysine <=> Enzyme N6-(lipoyl)lysine. Enzyme N6-(dihydrolipoyl)lysine + NAD+ <=> Enzyme N6-(lipoyl)lysine + NADH + H+ (R07618, EC 1.8.1.4). Catalysed by dihydrolipoyl dehydrogenase: DEHA2C01342g.

Further reactions:
Oxaloacetate <=> (S)-Malate. (S)-Malate + NAD+ <=> Oxaloacetate + NADH + H+ (R00342, EC 1.1.1.37). Catalysed by malate dehydrogenase: DEHA2B02596g, DEHA2B03058g, DEHA2F09020g.
Phosphoenolpyruvate => Pyruvate. ATP + Pyruvate <=> ADP + Phosphoenolpyruvate (R00200, EC 2.7.1.40). Catalysed by pyruvate kinase: DEHA2D11044g.
Acetyl-CoA => Acetate. Acetyl-CoA + H2O <=> CoA + Acetate (R00227, EC 3.1.2.1). Catalysed by acetyl-CoA hydrolase: DEHA2F18744g.
Acetate <=> Acetyl adenylate. ATP + Acetate <=> Diphosphate + Acetyl adenylate (R00316, EC 6.2.1.1). Catalysed by acetyl-CoA synthetase: DEHA2D12606g, DEHA2E05676g.
Acetyl adenylate <=> Acetyl-CoA. Acetyl adenylate + CoA <=> AMP + Acetyl-CoA (R00236, EC 6.2.1.1). Catalysed by acetyl-CoA synthetase: DEHA2D12606g, DEHA2E05676g.
Acetyl-CoA => Acetoacetyl-CoA. 2 Acetyl-CoA <=> CoA + Acetoacetyl-CoA (R00238, EC 2.3.1.9). Catalysed by acetyl-CoA C-acetyltransferase: DEHA2F08712g.
Acetyl-CoA => (R)-2-Hydroxybutane-1,2,4-tricarboxylate. Acetyl-CoA + H2O + 2-Oxoglutarate <=> (R)-2-Hydroxybutane-1,2,4-tricarboxylate + CoA (R00271, EC 2.3.3.14). Catalysed by homocitrate synthase: DEHA2D13222g, DEHA2F08514g.
Acetyl-CoA => (S)-Malate. (S)-Malate + CoA <=> Acetyl-CoA + H2O + Glyoxylate (R00472, EC 2.3.3.9). Catalysed by malate synthase: DEHA2E13530g.
(S)-Malate <=> Pyruvate. (S)-Malate + NAD+ <=> Pyruvate + CO2 + NADH + H+ (R00214, EC 1.1.1.38). Catalysed by malate dehydrogenase (oxaloacetate-decarboxylating): DEHA2F12012g.
Pyruvate => Oxaloacetate. ATP + Pyruvate + HCO3- <=> ADP + Orthophosphate + Oxaloacetate (R00344, EC 6.4.1.1). Catalysed by pyruvate carboxylase: DEHA2C09306g.
Acetyl-CoA => Malonyl-CoA. ATP + Acetyl-CoA + HCO3- <=> ADP + Orthophosphate + Malonyl-CoA (R00742, EC 6.4.1.2). Catalysed by acetyl-CoA carboxylase / biotin carboxylase 1: DEHA2B05764g.
Acetyl-CoA => alpha-Isopropylmalate. alpha-Isopropylmalate + CoA <=> Acetyl-CoA + 3-Methyl-2-oxobutanoic acid + H2O (R01213, EC 2.3.3.13). Catalysed by 2-isopropylmalate synthase: DEHA2A13156g, DEHA2B13288g.
(R)-Lactate => Pyruvate. (R)-Lactate + 2 Ferricytochrome c <=> Pyruvate + 2 Ferrocytochrome c + 2 H+ (R00197, EC 1.1.2.4). Catalysed by D-lactate dehydrogenase (cytochrome): DEHA2D08734g, DEHA2F06930g.
Pyruvate => (R)-Lactate. Pyruvate + (R)-2-Hydroxyglutarate <=> (R)-Lactate + 2-Oxoglutarate (R11593, EC 1.1.99.40). Catalysed by (R)-2-hydroxyglutarate---pyruvate transhydrogenase: DEHA2B10142g.
Oxaloacetate <=> Phosphoenolpyruvate. ATP + Oxaloacetate <=> ADP + Phosphoenolpyruvate + CO2 (R00341, EC 4.1.1.49). Catalysed by phosphoenolpyruvate carboxykinase (ATP): DEHA2E18568g.
Phosphoenolpyruvate => Pyruvate. Nucleoside triphosphate + Pyruvate <=> NDP + Phosphoenolpyruvate (R02320, EC 2.7.1.40). Catalysed by pyruvate kinase: DEHA2D11044g.
(S)-Malate <=> Fumarate. (S)-Malate <=> Fumarate + H2O (R01082, EC 4.2.1.2). Catalysed by fumarate hydratase, class II: DEHA2F05346g, DEHA2F13948g.
(S)-Lactate => Pyruvate. (S)-Lactate + 2 Ferricytochrome c <=> Pyruvate + 2 Ferrocytochrome c + 2 H+ (R00196, EC 1.1.2.3). Catalysed by L-lactate dehydrogenase (cytochrome): DEHA2D05522g, DEHA2E00836g.
Ethanol <=> Acetaldehyde. Ethanol + NADP+ <=> Acetaldehyde + NADPH + H+ (R00746, EC 1.1.1.2). Catalysed by alcohol dehydrogenase (NADP+): DEHA2B00286g, DEHA2C04488g, DEHA2C04510g, DEHA2C17666g.
Acetaldehyde <=> Acetate. Acetaldehyde + NAD+ + H2O <=> Acetate + NADH + H+ (R00710, EC 1.2.1.3). Catalysed by aldehyde dehydrogenase (NAD+): DEHA2C01562g, DEHA2F00792g, DEHA2G03740g, DEHA2G09372g, DEHA2G22572g.
Ethanol <=> Acetaldehyde. Ethanol + NAD+ <=> Acetaldehyde + NADH + H+ (R00754, EC 1.1.1.1). Catalysed by S-(hydroxymethyl)glutathione dehydrogenase / alcohol dehydrogenase: DEHA2G05808g; alcohol dehydrogenase, propanol-preferring: DEHA2C00880g, DEHA2D00748g, DEHA2F03938g, DEHA2G21032g.
(R)-S-Lactoylglutathione => (R)-Lactate. (R)-S-Lactoylglutathione + H2O <=> Glutathione + (R)-Lactate (R01736, EC 3.1.2.6). Catalysed by hydroxyacylglutathione hydrolase: DEHA2B02178g.
Methylglyoxal <=> (S)-Lactaldehyde. (S)-Lactaldehyde + NADP+ <=> Methylglyoxal + NADPH + H+ (R02260, EC 1.1.1.283). Catalysed by NADPH-dependent methylglyoxal reductase: DEHA2A06314g, DEHA2D01496g.
Methylglyoxal => (R)-Lactate. (R)-Lactate <=> Methylglyoxal + H2O (R09796, EC 4.2.1.130). Catalysed by D-lactate dehydratase: DEHA2D00880g, DEHA2E03762g, DEHA2E17270g, DEHA2G01474g.
(R)-S-Lactoylglutathione <=> Methylglyoxal. (R)-S-Lactoylglutathione <=> Glutathione + Methylglyoxal (R02530, EC 4.4.1.5). Catalysed by lactoylglutathione lyase: DEHA2G09174g.

Modules complete in this genome:
Pyruvate oxidation, pyruvate => acetyl-CoA (M00307)
